Pathway: Aminobenzoate degradation - Halohasta litchfieldiae
KEGG pathway hae00627
Organism: Halohasta litchfieldiae (Prokaryotes > Archaea > Methanobacteriota > Halohasta)
The steps and any description are KEGG's general ones. This genome's genes are matched to them by orthology.
Only part of this genome's gene assignments is listed here.
Class: Metabolism > Xenobiotics biodegradation and metabolism

## Reactions
Benzoyl phosphate => Benzoate. Benzoyl phosphate + H2O <=> Benzoate + Orthophosphate (R01421, EC 3.6.1.7). Catalysed by acylphosphatase: halTADL_3209.
